Organism: Rotaria sordida. Proteins placed by automatic annotation (unreviewed entries).

Sub-pathway: protein N(6)-(lipoyl)lysine from lipoate
Step 1 of 2: lipoate--protein ligase (EC 6.3.1.20). Genes: JXQ802_LOCUS27924 (A0A814MK88)
  L-lysyl-[lipoyl-carrier protein] + (R)-lipoate + ATP = N(6)-[(R)-lipoyl]-L-lysyl-[lipoyl-carrier protein] + AMP + diphosphate + H(+) [RHEA:49288]

Not placed at a step:
Other members. Genes: JXQ802_LOCUS8563 (A0A813VME8), JXQ802_LOCUS8620 (A0A813YV04)

Pathway: protein lipoylation via exogenous pathway (protein modification) in Rotaria sordida.
